Other glycan degradation - Nyctereutes procyonoides (raccoon dog)
KEGG pathway npo00511
Organism: Nyctereutes procyonoides (raccoon dog) (Eukaryotes > Animals > Mammals > Carnivora)
The steps and any description are KEGG's general ones. This genome's genes are matched to them by orthology.
Class: Metabolism > Glycan biosynthesis and metabolism

## Genes
- NEU1 (129513132): sialidase-1 [K01186; EC 3.2.1.18]
- MAN2C1 (129506283): alpha-mannosidase 2C1 isoform X1 [K01191; EC 3.2.1.24]
- MANBA (129521249): beta-mannosidase [K01192; EC 3.2.1.25]
- GBA1 (129509091): lysosomal acid glucosylceramidase [K01201; EC 3.2.1.45]
- FUCA2 (129499833): alpha-L-fucosidase [K01206; EC 3.2.1.51]
- FUCA1 (129514191): alpha-L-fucosidase [K01206; EC 3.2.1.51]
- ENGASE (129506325): mannosyl-glycoprotein endo-beta-N-acetylglucosaminidase [K01227; EC 3.2.1.96]
- AGA (129515075): N4-(beta-N-acetylglucosaminyl)-L-asparaginase [K01444; EC 3.5.1.26]
- GLB1 (129507049): beta-galactosidase [K12309; EC 3.2.1.23]
- MAN2B1 (129522359): lysosomal alpha-mannosidase [K12311; EC 3.2.1.24]
- 129510193: LOW QUALITY PROTEIN: epididymis-specific alpha-mannosidase-like [K12312; EC 3.2.1.24]
- 129510194: epididymis-specific alpha-mannosidase-like [K12312; EC 3.2.1.24]
- NEU4 (129493732): sialidase-4 [K12357; EC 3.2.1.18]
- NEU2 (129493750): sialidase-2 isoform X1 [K12357; EC 3.2.1.18]
- NEU3 (129506789): sialidase-3 isoform X1 [K12357; EC 3.2.1.18]
- HEXA (129506323): beta-hexosaminidase subunit alpha isoform X1 [K12373; EC 3.2.1.52]
- HEXB (129514081): beta-hexosaminidase subunit beta [K12373; EC 3.2.1.52]
- HEXD (129507140): hexosaminidase [K14459; EC 3.2.1.52]
- GBA2 (129494566): LOW QUALITY PROTEIN: non-lysosomal glucosylceramidase [K17108; EC 3.2.1.45]
